Nutrient uptake > phosphorus assimilation > phosphate homeostasis
Marchantia polymorpha, MapMan bin assignment (PLAZA 5.0)

Identifier: 25.3.3
Parent bin: Nutrient uptake > phosphorus assimilation
Child terms with annotated genes: Nutrient uptake > phosphorus assimilation > phosphate homeostasis > E2 ubiquitin-conjugating protein (PHO2) (2); Nutrient uptake > phosphorus assimilation > phosphate homeostasis > E3 ubiquitin ligase (NLA) (1)

Nutrient uptake > phosphorus assimilation > phosphate homeostasis > E2 ubiquitin-conjugating protein (PHO2) (2):
Mapoly0156s0010, Mapoly0156s0009

Nutrient uptake > phosphorus assimilation > phosphate homeostasis > E3 ubiquitin ligase (NLA) (1):
Mapoly0044s0127
